Isopentenyl diphosphate biosynthesis via mevalonate pathway in Parastrongyloides trichosuri

Class: Isoprenoid biosynthesis. Proteins placed by automatic annotation (unreviewed entries).

Sub-pathway: isopentenyl diphosphate from (R)-mevalonate
Step 1 of 3: mevalonate kinase (EC 2.7.1.36). Genes: A0A0N4ZQF8
  (R)-mevalonate + ATP = (R)-5-phosphomevalonate + ADP + H(+) [RHEA:17065]

Not placed at a step:
Other members. Genes: A0A0N4ZGZ5, A0A0N4ZT81
